Pathway: Nonribosomal peptide structures - Cellulomonas flavigena
KEGG pathway cfl01054
Organism: Cellulomonas flavigena (Prokaryotes > Bacteria > Actinomycetota > Cellulomonas)
Genes are placed on KEGG's reference pathway by orthology. The organism may not use every step.
Class: Metabolism > Metabolism of terpenoids and polyketides

Genes
Cfla_1731: aspartate racemase [K01779; EC 5.1.1.13]
